MapMan bin: Phytohormone action > signalling peptides > NCRP (non-cysteine-rich-peptide) category > CIF-peptide activity
Species: Secale cereale
Database: MapMan bin assignment (PLAZA 5.0)
Identifier: 11.10.1.4
Parent bin: Phytohormone action > signalling peptides > NCRP (non-cysteine-rich-peptide) category
Child terms with annotated genes: Phytohormone action > signalling peptides > NCRP (non-cysteine-rich-peptide) category > CIF-peptide activity > TWS-precursor polypeptide (TWS1) (1); Phytohormone action > signalling peptides > NCRP (non-cysteine-rich-peptide) category > CIF-peptide activity > CIF-precursor polypeptide (6); Phytohormone action > signalling peptides > NCRP (non-cysteine-rich-peptide) category > CIF-peptide activity > CIF/TWS1-peptide receptor (GSO) (3)

Phytohormone action > signalling peptides > NCRP (non-cysteine-rich-peptide) category > CIF-peptide activity > TWS-precursor polypeptide (TWS1) (1):
GWHGASIY038046

Phytohormone action > signalling peptides > NCRP (non-cysteine-rich-peptide) category > CIF-peptide activity > CIF-precursor polypeptide (6):
GWHGASIY000627, GWHGASIY004867, GWHGASIY002695, GWHGASIY014690, GWHGASIY004901, GWHGASIY027946

Phytohormone action > signalling peptides > NCRP (non-cysteine-rich-peptide) category > CIF-peptide activity > CIF/TWS1-peptide receptor (GSO) (3):
GWHGASIY001502, GWHGASIY008041, GWHGASIY001496
